A KEGG organism pathway
Organism: Chondromyces crocatus (Prokaryotes > Bacteria > Myxococcota > Chondromyces)
The steps and any description are KEGG's general ones. This genome's genes are matched to them by orthology.

## Genes
  CMC5_076590: uncharacterized protein [K19720]
  CMC5_083340: enolase [K01689; EC 4.2.1.11]

Name of this pathway: Cytoskeleton in muscle cells - Chondromyces crocatus
KEGG pathway ccro04820
Class: Cellular Processes > Cell motility
